L-leucine degradation in Aureobasidium namibiae CBS 147.97

Class: Amino-acid degradation. Proteins placed by automatic annotation (unreviewed entries).

Sub-pathway: (S)-3-hydroxy-3-methylglutaryl-CoA from 3-isovaleryl-CoA
Step 2 of 3: methylcrotonoyl-CoA carboxylase (EC 6.4.1.4). Genes: M436DRAFT_68600 (A0A074X0T8)
  3-methylbut-2-enoyl-CoA + hydrogencarbonate + ATP = 3-methyl-(2E)-glutaconyl-CoA + ADP + phosphate + H(+) [RHEA:13589]
